# DNA damage response > interstrand crosslink (ICL) repair > repair factor (SNM)

Organism: Sorghum bicolor
Source: MapMan bin assignment (PLAZA 5.0)

Genes assigned to this bin (1):
- LOC8072056 (DNA cross-link repair protein SNM1)

Identifier: 14.8.1
Parent bin: DNA damage response > interstrand crosslink (ICL) repair
